Lanosterol biosynthesis in Pichia membranifaciens

Class: Terpene metabolism. Proteins placed by automatic annotation (unreviewed entries).

Sub-pathway: lanosterol from farnesyl diphosphate
Step 1 of 3: squalene synthase (EC 2.5.1.21). Genes: PMKS-001661 (A0A1Q2YFD4)
  2 (2E,6E)-farnesyl diphosphate + NADPH + H(+) = squalene + 2 diphosphate + NADP(+) [RHEA:32295]
  2 (2E,6E)-farnesyl diphosphate + NADH + H(+) = squalene + 2 diphosphate + NAD(+) [RHEA:32299]
